N(7)-methylguanine-tRNA biosynthesis in Metabacillus sediminilitoris

Class: tRNA modification. Proteins placed by automatic annotation (unreviewed entries).

Member: tRNA (guanine(46)-N(7))-methyltransferase (EC 2.1.1.33). Genes: trmB (E6W99_04945, A0A4S4C2Y0)
  guanosine(46) in tRNA + S-adenosyl-L-methionine = N(7)-methylguanosine(46) in tRNA + S-adenosyl-L-homocysteine [RHEA:42708]
